One subsystem of EMBL GEMs Rhodococcus zopfii NBRC 100606 JCM 9919, a genome-scale metabolic model of Rhodococcus zopfii NBRC 100606 JCM 9919: 4 reactions.
The model file names no subsystems; reactions are grouped by the subsystem or pathway that their identifiers have in BiGG, VMH, KEGG or MetaCyc, so a group may be only a fragment of its pathway.

1. Galactosyltransferase LPS O antigen biosynthesis
   Undecaprenyl phosphate + UDPgalactose -> UMP + Undecaprenyl-diphosphate-galactose  (cytosol)

2. Rhamnosyl transferase LPS O antigen biosynthesis
   DTDP-L-rhamnose + Undecaprenyl-diphosphate-galactose -> DTDP + H+ + Undecaprenyl-diphosphate-galactose-rhamnose  (cytosol)

3. Mannosyl transferase LPS O antigen biosynthesis
   GDP-D-mannose + Undecaprenyl-diphosphate-galactose-rhamnose -> GDP + H+ + Undecaprenyl-diphosphate-galactose-rhamnose-mannose  (cytosol)

4. Abequosyl transferase LPS O antigen biosynthesis
   Undecaprenyl-diphosphate-galactose-rhamnose-mannose + CDP-abequose -> CDP + H+ + Undecaprenyl diphosphate galactose-rhamnose-mannose-abequose  (cytosol)

Subsystem: Lipopolysaccharide Biosynthesis / Recycling